A KEGG organism pathway
Organism: Strongylocentrotus purpuratus (purple sea urchin) (Eukaryotes > Animals > other Deuterostomes > Echinoderms)
Genes are placed on KEGG's reference pathway by orthology. The organism may not use every step.

[Interactions and regulation (reference wiring, genes placed by orthology)]
- trhr activates gnaq group (gnaq, 115917973 [GNB1], 590203 [GNB1], 115918397 [GNB5], 587675 [GNB5]).
- gnaq group activates plcb4/100888919 [PLCB].
- Urodilatin activates 105441085 [NPR3]/115929901 [NPR3] and 576434 [NPR1] group (576434 [NPR1], 577615 [NPR1], 581820 [NPR1], 582837 [NPR1]).
- 576434 [NPR1] group activates 3',5'-Cyclic GMP.
- 3',5'-Cyclic GMP activates prkg1.
- 105441085 [NPR3]/115929901 [NPR3] activates gnao1 group (gnao1, 414054 [GNAI], 579597 [GNAI], 115917973 [GNB1], 590203 [GNB1], 115918397 [GNB5], 587675 [GNB5]).
- gnao1 group inhibits 575180 [ADCY2] group (575180 [ADCY2], 582454 [ADCY3], 582776 [ADCY5], 115918037 [ADCY9]).
- 575180 [ADCY2] group activates 3',5'-Cyclic AMP.
- 3',5'-Cyclic AMP activates 589947 [PKA].
- 100891902 [SSTR2] group (100891902 [SSTR2], 581556 [SSTR2], 100893370 [SSTR4], 115924769 [SSTR4], 100889610 [SSTR5], 105439709 [SSTR5], 105446866 [SSTR5], 115920003 [SSTR5], 115925433 [SSTR5], 115926735 [SSTR5], 579613 [SSTR5], 589280 [SSTR5], 591722 [SSTR5]) activates gnao1 group.
- gnrhr1 group (gnrhr1, gnrhr2, gnrhr3, 115917885 [GNRHR], 115920739 [GNRHR], 115920788 [GNRHR]) activates gnaq group and gnal group (gnal, 590201 [GNAS], 115917973 [GNB1], 590203 [GNB1], 115918397 [GNB5], 587675 [GNB5]).
- gnal group activates 575180 [ADCY2] group.
- 105440442 [CRHR1] group (105440442 [CRHR1], 577102 [CRHR1], 100891952 [CRHR2], 585532 [CRHR2], 764176 [CRHR2]) activates gnaq group, gnao1 group and gnal group.
- L-Noradrenaline/L-Adrenaline activates 582418 [ADRA1A] group (582418 [ADRA1A], 762804 [ADRA1B], 100890403 [ADRA1D], 115917954 [ADRA1D], 115924142 [ADRA1D], 576409 [ADRA1D], 593831 [ADRA1D]), 100889385 [ADRA2A]/115918883 [ADRA2B]/589894 [ADRA2B] and 100887891 [ADRB1] group (100887891 [ADRB1], 105439654 [ADRB1], 115922998 [ADRB1], 115928761 [ADRB1], 115928877 [ADRB1], 574723 [ADRB1], 580008 [ADRB1], 587892 [ADRB1], 581705 [ADRB3]).
- 100887891 [ADRB1] group activates gnal group and gnao1 group.
- 100889385 [ADRA2A]/115918883 [ADRA2B]/589894 [ADRA2B] activates gnao1 group.
- 582418 [ADRA1A] group activates gnaq group.
- 100889870 [NPR2]/100893963 [NPR2] activates 3',5'-Cyclic GMP.
- 100890665 [HCRTR2]/584658 [HCRTR2] activates gnaq group and gnal group.
- 100888519 [PRLHR]/105438506 [PRLHR]/584299 [PRLHR] activates gnaq group and gnao1 group.
- Dopamine activates 105444276 [DRD1] group (105444276 [DRD1], 105444286 [DRD1], 115919991 [DRD1], 115921866 [DRD1], 115927050 [DRD1], 115927971 [DRD1], 579147 [DRD1], 581753 [DRD1], 762451 [DRD1], 763727 [DRD1]), 115924747 [DRD2] group (115924747 [DRD2], 115925874 [DRD2], 115929853 [DRD2], 579618 [DRD2], 764708 [DRD2]) and the complex of 105444276 [DRD1] group + 115924747 [DRD2] group.
- 115924747 [DRD2] group activates gnao1 group.
- 105444276 [DRD1] group activates gnal group.
- 105444276 [DRD1] group activates gnaq group.
- 105444276 [DRD1] group binds 115924747 [DRD2] group.
- gnao1 group activates nos1/587111 [NOS1].
- 579149 [AVPR1A] activates gnal group.
- 100890677 [IRS1] activates pik3ca/588097 [PIK3CA_B_D]/588766 [PIK3R1_2_3].
- beta-Endorphin activates 100892084 [OPRM1]/583770 [OPRM1].
- 100892084 [OPRM1]/583770 [OPRM1] activates gnaq group and gnao1 group.
- 115929506 [TSHR]/576902 [TSHR] activates gnal group and gnaq group.
- 590852 [JAK2] activates 576433 [STAT5B].
- 3',5'-Cyclic AMP activates rapgef4.
- 100890822 [CCKBR] group (100890822 [CCKBR], 115919480 [CCKBR], 115921056 [CCKBR], 115925243 [CCKBR], 575718 [CCKBR], 584951 [CCKBR], 762585 [CCKBR], 762961 [CCKBR]) activates gnaq group and 414055 [GNA12] group (414055 [GNA12], 115918012 [GNA13], 115917973 [GNB1], 590203 [GNB1], 115918397 [GNB5], 587675 [GNB5]).
- 414055 [GNA12] group activates 115917866 [RHOA] group (115917866 [RHOA], 115919269 [RHOA], 115919274 [RHOA], 115919286 [RHOA], 115919514 [RHOA], 115924447 [RHOA], 115924486 [RHOA], 115929905 [RHOA], 575855 [RHOA], 585360 [RHOA], 585398 [RHOA], 585526 [RHOA]).
- 100888743 [CCKAR] group (100888743 [CCKAR], 100889097 [CCKAR], 105439411 [CCKAR], 115926209 [CCKAR], 577301 [CCKAR], 100890822 [CCKBR], 115919480 [CCKBR], 115921056 [CCKBR], 115925243 [CCKBR], 575718 [CCKBR], 584951 [CCKBR], 762585 [CCKBR], 762961 [CCKBR]) activates gnaq group and 414055 [GNA12] group.
- Triiodothyronine activates 584535 [THRB].
- 582943 [SMAD5] activates 115918267 [SMAD4]/575230 [SMAD4].
- SFK5 activates pik3ca/588097 [PIK3CA_B_D]/588766 [PIK3R1_2_3].
- 100890057 [PTH1R]/100891065 [PTH1R] activates gnaq group and gnal group.
- 585578 [ADIPOR] activates 579389 [APPL1].
- 579389 [APPL1] activates stk11.

[Genes]
- trhr (578724): thyrotropin-releasing hormone receptor [K04282]
- gnaq (404200): guanine nucleotide-binding protein G(q) alpha subunit [K04634]
- 115917973: guanine nucleotide-binding protein subunit beta isoform X1 [K04536]
- 590203: guanine nucleotide-binding protein subunit beta isoform X7 [K04536]
- 115918397: guanine nucleotide-binding protein subunit beta-5-like [K04539]
- 587675: guanine nucleotide-binding protein subunit beta-5 [K04539]
- 100888919: 1-phosphatidylinositol 4,5-bisphosphate phosphodiesterase beta-1 isoform X8 [K05858; EC 3.1.4.11]
- plcb4 (587412): 1-phosphatidylinositol 4,5-bisphosphate phosphodiesterase beta-4 isoform X3 [K05858; EC 3.1.4.11]
- gnal (414053): guanine nucleotide-binding protein G(s) alpha subunit [K04632]
- 590201: guanine nucleotide-binding protein G(s) subunit alpha [K04632]
- 575180: adenylate cyclase type 2 isoform X1 [K08042; EC 4.6.1.1]
- 582454: adenylate cyclase type 3 [K08043; EC 4.6.1.1]
- 582776: adenylate cyclase type 5 [K08045; EC 4.6.1.1]
- 115918037: adenylate cyclase type 9-like [K08049; EC 4.6.1.1]
- 589947: cAMP-dependent protein kinase catalytic subunit 1 [K04345; EC 2.7.11.11]
- 100891902: somatostatin receptor type 2 [K04218]
- 581556: somatostatin receptor type 2 [K04218]
- 100893370: somatostatin receptor type 4 [K04220]
- 115924769: adenosine receptor A2b-like [K04220]
- 100889610: kiSS-1 receptor [K04221]
- 105439709: somatostatin receptor type 5-like [K04221]
- 105446866: somatostatin receptor type 5-like [K04221]
- 115920003: somatostatin receptor type 5-like [K04221]
- 115925433: somatostatin receptor type 5-like [K04221]
- 115926735: rhodopsin, GQ-coupled-like [K04221]
- 579613: somatostatin receptor type 5-like [K04221]
- 589280: somatostatin receptor type 5-like [K04221]
- 591722: mu-type opioid receptor-like [K04221]
- 414054: guanine nucleotide-binding protein G(i) alpha subunit [K04630]
- 579597: guanine nucleotide-binding protein G(t) subunit alpha-3-like [K04630]
- gnao1 (576911): guanine nucleotide-binding protein G(o) subunit alpha isoform X2 [K04534]
- 115917885: gonadotropin-releasing hormone II receptor-like [K04280]
- 115920739: gonadotropin-releasing hormone II receptor-like [K04280]
- 115920788: gonadotropin-releasing hormone receptor-like [K04280]
- gnrhr1 (577356): gonadotropin-releasing hormone receptor 1 [K04280]
- gnrhr2 (577553): gonadotropin-releasing hormone receptor 2 [K04280]
- gnrhr3 (577609): gonadotropin-releasing hormone receptor 3 [K04280]
- 105440442: adhesion G-protein coupled receptor D1-like [K04578]
- 577102: uncharacterized protein LOC577102 [K04578]
- 100891952: corticotropin-releasing factor receptor 2 [K04579]
- 585532: corticotropin-releasing factor receptor 1 [K04579]
- 764176: corticotropin-releasing factor receptor 2 [K04579]
- 100888519: prolactin-releasing peptide receptor-like [K04314]
- 105438506: beta-3 adrenergic receptor-like [K04314]
- 584299: prolactin-releasing peptide receptor-like [K04314]
- 100890665: orexin receptor type 1 [K04239]
- 584658: orexin receptor type 2-like [K04239]
- 579149: oxytocin receptor [K04226]
- 100892084: mu-type opioid receptor-like [K04215]
- 583770: mu-type opioid receptor-like [K04215]
- 115929506: thyrotropin receptor-like [K04249]
- 576902: thyrotropin receptor [K04249]
- 590852: tyrosine-protein kinase JAK2 [K04447; EC 2.7.10.2]
- 576433: signal transducer and activator of transcription 5B isoform X1 [K11224]
- rapgef4 (579050): rap guanine nucleotide exchange factor 4 isoform X1 [K04351]
- 576836: monocarboxylate transporter 10 [K08187]
- 591508: monocarboxylate transporter 10-like [K08187]
- 584535: thyroid hormone receptor beta isoform X1 [K08362]
- 100893862: type I iodothyronine deiodinase-like [K01562; EC 1.21.99.4]
- 105442478: type I iodothyronine deiodinase-like [K01562; EC 1.21.99.4]
- 115928194: type I iodothyronine deiodinase-like [K01562; EC 1.21.99.4]
- SFK5 (590498): src family kinase 5 [K05704; EC 2.7.10.2]
- 100890057: vasoactive intestinal polypeptide receptor 1 [K04585]
- 100891065: parathyroid hormone/parathyroid hormone-related peptide receptor [K04585]
- 576434: atrial natriuretic peptide receptor 1 [K12323; EC 4.6.1.2]
- 577615: atrial natriuretic peptide receptor 1-like [K12323; EC 4.6.1.2]
- 581820: atrial natriuretic peptide receptor 1-like [K12323; EC 4.6.1.2]
- 582837: atrial natriuretic peptide receptor 1-like [K12323; EC 4.6.1.2]
- 100889870: atrial natriuretic peptide receptor 1 [K12324; EC 4.6.1.2]
- 100893963: atrial natriuretic peptide receptor 1 [K12324; EC 4.6.1.2]
- 105441085: atrial natriuretic peptide receptor 3-like [K12325]
- 115929901: atrial natriuretic peptide receptor 3-like [K12325]
- prkg1 (589462): cGMP-dependent protein kinase 1 [K07376; EC 2.7.11.12]
- 582418: 5-hydroxytryptamine receptor 1F [K04135]
- 762804: alpha-1A adrenergic receptor [K04136]
- 100890403: alpha-1D adrenergic receptor-like [K04137]
- 115917954: alpha-1D adrenergic receptor-like [K04137]
- 115924142: melatonin receptor type 1A-like [K04137]
- 576409: melatonin receptor type 1A-like [K04137]
- 593831: 5-hydroxytryptamine receptor 1-like [K04137]
- 100889385: octopamine receptor beta-2R-like [K04138]
- 115918883: alpha-2B adrenergic receptor-like [K04139]
- 589894: alpha-2 adrenergic receptor [K04139]
- 100887891: D(1) dopamine receptor [K04141]
- 105439654: tyramine receptor 1-like [K04141]
- 115922998: beta-1 adrenergic receptor-like [K04141]
- 115928761: dopamine receptor 2-like [K04141]
- 115928877: dopamine receptor 2-like [K04141]
- 574723: dopamine receptor 2-like [K04141]
- 580008: beta-3 adrenergic receptor-like [K04141]
- 587892: rhodopsin, GQ-coupled-like [K04141]
- 581705: beta-3 adrenergic receptor-like [K04143]
- 105444276: dopamine receptor 1-like [K04144]
- 105444286: dopamine receptor 1-like [K04144]
- 115919991: dopamine receptor 1-like [K04144]
- 115921866: G-protein coupled receptor moody-like [K04144]
- 115927050: D(1) dopamine receptor-like [K04144]
- 115927971: alpha-1A adrenergic receptor-like [K04144]
- 579147: dopamine receptor 1-like [K04144]
- 581753: D(1) dopamine receptor [K04144]
- 762451: D(1) dopamine receptor [K04144]
- 763727: beta-4C adrenergic receptor-like [K04144]
- 115924747: trace amine-associated receptor 2-like [K04145]
- 115925874: D(2) dopamine receptor-like [K04145]
- 115929853: octopamine receptor 2-like [K04145]
- 579618: D(2) dopamine receptor-like [K04145]
- 764708: octopamine receptor 2-like [K04145]
- nos1 (100888109): nitric oxide synthase, brain isoform X1 [K13240; EC 1.14.13.39]
- 587111: nitric oxide synthase, endothelial [K13240; EC 1.14.13.39]
- 115919867: solute carrier family 40 member 1-like [K14685]
- 577187: solute carrier family 40 member 1 [K14685]
- 100892847: LOW QUALITY PROTEIN: hephaestin-like protein [K14735; EC 1.16.3.1]
- 762518: LOW QUALITY PROTEIN: hephaestin-like protein [K14735; EC 1.16.3.1]
- 100890677: insulin receptor substrate 1 isoform X1 [K16172]
- 588097: phosphatidylinositol 4,5-bisphosphate 3-kinase catalytic subunit beta isoform [K00922; EC 2.7.1.153]
- pik3ca (754280): phosphatidylinositol 4,5-bisphosphate 3-kinase catalytic subunit alpha isoform [K00922; EC 2.7.1.153]
- 588766: phosphatidylinositol 3-kinase regulatory subunit gamma [K02649]
- 100890822: cholecystokinin receptor-like [K04195]
- 115919480: gastrin/cholecystokinin type B receptor-like [K04195]
- 115921056: neuropeptide Y receptor type 6-like isoform X1 [K04195]
- 115925243: gastrin/cholecystokinin type B receptor-like [K04195]
- 575718: gastrin/cholecystokinin type B receptor-like [K04195]
- 584951: neuropeptide Y receptor type 6 isoform X1 [K04195]
- 762585: gastrin/cholecystokinin type B receptor-like [K04195]
- 762961: gastrin/cholecystokinin type B receptor-like [K04195]
- 414055: guanine nucleotide-binding protein G(12) alpha subunit [K04346]
- 115918012: guanine nucleotide-binding protein subunit alpha-13-like [K04639]
- 115917866: rho-related GTP-binding protein RhoA-A-like [K04513]
- 115919269: rho-related GTP-binding protein RhoA-A-like [K04513]
- 115919274: ras-like GTP-binding protein rhoA [K04513]
- 115919286: rho-related GTP-binding protein RhoA-A-like [K04513]
- 115919514: ras-like GTP-binding protein RHO [K04513]
- 115924447: rho-related GTP-binding protein RhoA-B-like [K04513]
- 115924486: rho-related GTP-binding protein RhoA-A-like [K04513]
- 115929905: ras-like GTP-binding protein rhoA [K04513]
- 575855: ras homolog gene family, member [K04513]
- 585360: rho-related GTP-binding protein RhoA-A [K04513]
- 585398: ras homolog gene family, member C-like [K04513]
- 585526: ras homolog gene family, member [K04513]
- 100888743: uncharacterized protein LOC100888743 [K04194]
- 100889097: allatostatin-A receptor-like [K04194]
- 105439411: beta-2 adrenergic receptor-like [K04194]
- 115926209: cholecystokinin receptor-like [K04194]
- 577301: cholecystokinin receptor type A [K04194]
- 115919015: activin receptor type-1-like isoform X1 [K04675; EC 2.7.11.30]
- 590282: activin receptor type-1 isoform X1 [K04675; EC 2.7.11.30]
- 592872: bone morphogenetic protein receptor type-1B [K13578; EC 2.7.11.30]
- 582943: mothers against decapentaplegic homolog 5 [K16790]
- 115918267: mothers against decapentaplegic homolog 4-like isoform X1 [K04501]
- 575230: mothers against decapentaplegic homolog 4 isoform X1 [K04501]
- 585578: adiponectin receptor protein 2 isoform X1 [K07297]
- 579389: DCC-interacting protein 13-alpha [K08733]
- stk11 (575272): serine/threonine-protein kinase stk11 [K07298; EC 2.7.11.1]

This pathway is Hormone signaling - Strongylocentrotus purpuratus (purple sea urchin).
KEGG pathway spu04081
Class: Environmental Information Processing > Signaling molecules and interaction
